Pathway: Carbon fixation pathways in prokaryotes - Streptacidiphilus sp. P02-A3a
KEGG pathway strh00720
Organism: Streptacidiphilus sp. P02-A3a (Prokaryotes > Bacteria > Actinomycetota > Streptacidiphilus)
Derived from the reference map by orthology, which does not show that the pathway is active here.
Class: Metabolism > Energy metabolism

Carbon fixation is an important pathway for autotrophs living in various environments. Plants and cyanobacteria fix CO2 as organic compounds using solar energy mainly by the reductive pentose phosphate cycle (also called Calvin cycle, Calvin-Benson cycle, or Calvin-Benson-Bassham cycle). There are, at least, five additional carbon fixation pathways known to exist in autotrophic bacteria and archaea, which differ in reducing compounds, energy source, and oxygen sensitivity of enzymes. (i) The reductive citric acid cycle (Arnon-Buchanan cycle) is found in microaerophiles and anaerobes, such as green sulfur bacteria. In one complete turn of this cycle, four molecules of CO2 are fixed by the enzymes that are sensitive to oxygen, resulting in the production of one molecule of oxaloacetate, which is itself an intermediate of the cycle. (ii) The reductive acetyl-CoA pathway (Wood-Ljungdahl pathway) is found in strictly anaerobic bacteria and archaea (Proteobacteria, Planctomycetes, Spirochaetes, and Euryarchaeota), some of which are methane-forming. A bifunctional enzyme, carbon monoxide dehydrogenase/acetyl-CoA synthase, catalyzes the reactions from CO2 to CO and from CO2 to a methyl group, and then to generate acetyl-CoA. (iii) The 3-hydroxypropionate bicycle is found in some green non-sulphur bacteria of the family Chloroflexaceae. In one complete turn of this bicycle, three molecules of bicarbonate are converted into one molecule of pyruvate. In addition, this bicycle provides the secondary benefit of useful intermediates for biosynthesis: acetyl-CoA, glyoxylate, and succinyl-CoA. (iv) The hydroxypropionate-hydroxybutyrate cycle is found in aerobic Crenarchaeota, Acidianus, Metallosphaera, and Sulfolobales. Some of the intermediates and the carboxylation reactions are the same as in the 3-hydroxypropionate bicycle. One complete turn of this cycle generates two molecules of acetyl-CoA, one of which is reutilized in the the cycle and the other is removed for cell material biosynthesis. (v) The dicarboxylate-hydroxybutyrate cycle was named after its intermediates: succinate (a kind of dicarboxylate) and hydroxybutyrate. This cycle has been found only in Ignicoccus hospitals, a strictly anaerobic hyperthermophilic archaea. Recent genome study suggests that this cycle may exist in Desulfurococcales (to which Ignicoccus belongs) and Thermoproteales (a taxon close to the origin of archaea). The first half of the cycle, from acetyl-CoA to succinate-CoA, corresponds to the reductive citric acid cycle and the latter half of the cycle, from succinate-CoA to two molecules of acetyl-CoA, corresponds to the hydroxypropionate-hydroxybutyrate cycle.

## Phosphate acetyltransferase-acetate kinase pathway, acetyl-CoA => acetate (module M00579, complete in this genome)
1. Acetyl-CoA <=> Acetyl phosphate. Acetyl-CoA + Orthophosphate <=> CoA + Acetyl phosphate (R00230, EC 2.3.1.8). Catalysed by phosphate acetyltransferase: pta (GXP74_33840).
2. Acetyl phosphate <=> Acetate. ATP + Acetate <=> ADP + Acetyl phosphate (R00315, EC 2.7.2.1). Catalysed by acetate kinase: GXP74_33845.

## Reductive citrate cycle (Arnon-Buchanan cycle) (module M00173, partly present)
1. Acetyl-CoA => Pyruvate. 2 Reduced ferredoxin + Acetyl-CoA + CO2 + 2 H+ <=> 2 Oxidized ferredoxin + Pyruvate + CoA (R01196, EC 1.2.7.11). Catalysed by 2-oxoglutarate/2-oxoacid ferredoxin oxidoreductase subunit alpha: GXP74_04280, GXP74_26510; 2-oxoglutarate/2-oxoacid ferredoxin oxidoreductase subunit beta: GXP74_04285, GXP74_26515.
2. Pyruvate => Phosphoenolpyruvate. ATP + Pyruvate + Orthophosphate <=> AMP + Phosphoenolpyruvate + Diphosphate (R00206, EC 2.7.9.1). Catalysed by pyruvate, orthophosphate dikinase: GXP74_08335.
3. Phosphoenolpyruvate => Oxaloacetate. Orthophosphate + Oxaloacetate <=> H2O + Phosphoenolpyruvate + CO2 (R00345, EC 4.1.1.31). Catalysed by phosphoenolpyruvate carboxylase: ppc (GXP74_35770).
4. Oxaloacetate => (S)-Malate. (S)-Malate + NAD+ <=> Oxaloacetate + NADH + H+ (R00342, EC 1.1.1.37). Catalysed by malate dehydrogenase: GXP74_34780.
5. (S)-Malate <=> Fumarate. (S)-Malate <=> Fumarate + H2O (R01082, EC 4.2.1.2). Catalysed by fumarate hydratase, class I: GXP74_05005; fumarate hydratase, class II: GXP74_04995.
6. Fumarate <=> Succinate. Quinone + Succinate <=> Hydroquinone + Fumarate (R02164, EC 1.3.5.1). Catalysed by succinate dehydrogenase flavoprotein subunit: GXP74_05110, GXP74_19315, GXP74_34685; succinate dehydrogenase iron-sulfur subunit: GXP74_05105, GXP74_19310, GXP74_34690; succinate dehydrogenase cytochrome b subunit: GXP74_19320, sdhC (GXP74_34675); succinate dehydrogenase membrane anchor subunit: GXP74_34680.
7. Succinate => Succinyl-CoA. ATP + Succinate + CoA <=> ADP + Orthophosphate + Succinyl-CoA (R00405, EC 6.2.1.5). Catalysed by succinyl-CoA synthetase alpha subunit: sucD (GXP74_34840); succinyl-CoA synthetase beta subunit: sucC (GXP74_34845).
8. Succinyl-CoA => 2-Oxoglutarate. 2 Reduced ferredoxin + Succinyl-CoA + CO2 + 2 H+ <=> 2 Oxidized ferredoxin + 2-Oxoglutarate + CoA (R01197, EC 1.2.7.11, 1.2.7.3). Catalysed by 2-oxoglutarate/2-oxoacid ferredoxin oxidoreductase subunit alpha: GXP74_04280, GXP74_26510; 2-oxoglutarate/2-oxoacid ferredoxin oxidoreductase subunit beta: GXP74_04285, GXP74_26515.
9. 2-Oxoglutarate => Isocitrate. Isocitrate + NADP+ <=> 2-Oxoglutarate + CO2 + NADPH + H+ (R00267, EC 1.1.1.42). Catalysed by isocitrate dehydrogenase: GXP74_25685.
10. Isocitrate => cis-Aconitate. Isocitrate <=> cis-Aconitate + H2O (R01900, EC 4.2.1.3). Catalysed by aconitate hydratase: acnA (GXP74_31495).
11. cis-Aconitate => Citrate. Citrate <=> cis-Aconitate + H2O (R01325, EC 4.2.1.3). Catalysed by aconitate hydratase: acnA.
12. Citrate => (3S)-Citryl-CoA. Reaction R01322. No gene is listed for this step.
13. (3S)-Citryl-CoA => Oxaloacetate + Acetyl-CoA. Reaction R00354. No gene is listed for this step.

## Further reactions
* (S)-Methylmalonyl-CoA => (R)-Methylmalonyl-CoA. (R)-Methylmalonyl-CoA <=> (S)-Methylmalonyl-CoA (R02765, EC 5.1.99.1). Catalysed by methylmalonyl-CoA/ethylmalonyl-CoA epimerase: GXP74_28575, mce (GXP74_33925).
* (R)-Methylmalonyl-CoA <=> Succinyl-CoA (R00833, EC 5.4.99.2). Catalysed by methylmalonyl-CoA mutase: mutA (GXP74_24565), scpA (GXP74_24570).
* Acetoacetyl-CoA => Acetyl-CoA. 2 Acetyl-CoA <=> CoA + Acetoacetyl-CoA (R00238, EC 2.3.1.9). Catalysed by acetyl-CoA C-acetyltransferase: GXP74_04665, GXP74_24135, GXP74_33920.
* 10-Formyltetrahydrofolate => 5,10-Methenyltetrahydrofolate. 5,10-Methenyltetrahydrofolate + H2O <=> 10-Formyltetrahydrofolate + H+ (R01655, EC 3.5.4.9). Catalysed by methylenetetrahydrofolate dehydrogenase (NADP+) / methenyltetrahydrofolate cyclohydrolase: GXP74_22100, GXP74_34800.
* 5,10-Methenyltetrahydrofolate => 5,10-Methylenetetrahydrofolate. 5,10-Methylenetetrahydrofolate + NADP+ <=> 5,10-Methenyltetrahydrofolate + NADPH (R01220, EC 1.5.1.5). Catalysed by methylenetetrahydrofolate dehydrogenase (NADP+) / methenyltetrahydrofolate cyclohydrolase: GXP74_22100, GXP74_34800.
* 5,10-Methylenetetrahydrofolate => 5-Methyltetrahydrofolate. 5-Methyltetrahydrofolate + NAD+ <=> 5,10-Methylenetetrahydrofolate + NADH + H+ (R07168, EC 1.5.1.54). Catalysed by methylenetetrahydrofolate reductase (NADH): metF (GXP74_10200).
* Acetate => Acetyl-CoA. ATP + Acetate + CoA <=> AMP + Diphosphate + Acetyl-CoA (R00235, EC 6.2.1.1). Catalysed by acetyl-CoA synthetase: acs (GXP74_02330), GXP74_08310, GXP74_31990, GXP74_33535.

## Modules complete in this genome
* Phosphate acetyltransferase-acetate kinase pathway, acetyl-CoA => acetate (M00579)
